Pathway: Colorectal cancer - Pan troglodytes (chimpanzee)
KEGG pathway ptr05210
Organism: Pan troglodytes (chimpanzee) (Eukaryotes > Animals > Mammals > Primates)
Genes are placed on KEGG's reference pathway by orthology. The organism may not use every step.
Class: Human Diseases > Cancer: specific types

Colorectal cancer (CRC) is the second largest cause of cancer-related deaths in Western countries. CRC arises from the colorectal epithelium as a result of the accumulation of genetic alterations in defined oncogenes and tumour suppressor genes (TSG). Two major mechanisms of genomic instability have been identified in sporadic CRC progression. The first, known as chromosomal instability (CIN), results from a series of genetic changes that involve the activation of oncogenes such as K-ras and inactivation of TSG such as p53, DCC/Smad4, and APC. The second, known as microsatellite instability (MSI), results from inactivation of the DNA mismatch repair genes MLH1 and/or MSH2 by hypermethylation of their promoter, and secondary mutation of genes with coding microsatellites, such as transforming growth factor receptor II (TGF-RII) and BAX. Hereditary syndromes have germline mutations in specific genes (mutation in the tumour suppressor gene APC on chromosome 5q in FAP, mutated DNA mismatch repair genes in HNPCC).

Interactions and regulation (reference wiring, genes placed by orthology):
  Key: -> activation, -| inhibition, => induced expression, =| repressed expression, --- binding, -+- dissociation, ..> indirect effect, -/- lost interaction, ... state change.
  GSK3B -/- CTNNB1
  CTNNB1 -> TCF7 group (TCF7, TCF7L1, TCF7L2, LEF1)
  TCF7 group => BIRC5; MYC; CCND1
  KRAS -> PIK3CD group (PIK3CD, PIK3CA, PIK3CB, PIK3R2, PIK3R3, PIK3R1); BRAF/RAF1/ARAF; RGL4/RALGDS
  PIK3CD group -> AKT3/AKT2/AKT1
  AKT3/AKT2/AKT1 phosphorylates GSK3B, BAD and CASP9
  BRAF/RAF1/ARAF phosphorylates MAP2K1/MAP2K2/100611792 [MAP2K2]
  MAP2K1/MAP2K2/100611792 [MAP2K2] phosphorylates MAPK3/MAPK1
  MAPK3/MAPK1 phosphorylates JUN, FOS and MYC
  MYC => CCND1
  FOS => CCND1
  JUN => CCND1
  RGL4/RALGDS -> RALA/RALB
  RALA/RALB -> RAC1 group (RAC1, RAC2, RAC3, RHOA, 465884 [RAC1])
  RAC1 group -> MAPK8/MAPK10/MAPK9
  the complex of TGFBR1 + TGFBR2 -/- SMAD2/SMAD3
  SMAD2/SMAD3 --- SMAD4
  CASP3 -> DCC
  DCC -/- the complex of CASP9 + APPL1
  the complex of CASP9 + APPL1 -/- CASP3
  BAX -| BCL2
  EGF -> EGFR
  EGFR -> GRB2
  EGFR -> PIK3CD group (indirect effect)
  GRB2 -> SOS2/SOS1
  SOS2/SOS1 -> HRAS/KRAS/NRAS
  HRAS/KRAS/NRAS -> BRAF/RAF1/ARAF
  BRAF/RAF1/ARAF -> MAP2K1/MAP2K2/100611792 [MAP2K2] (phosphorylation)
  MAP2K1/MAP2K2/100611792 [MAP2K2] -> MAPK3/MAPK1 (phosphorylation)
  PIK3CD group -> Phosphatidylinositol-3,4,5-trisphosphate
  Phosphatidylinositol-3,4,5-trisphosphate -> AKT3/AKT2/AKT1
  AKT3/AKT2/AKT1 -> MTOR
  MTOR -> RPS6KB1/RPS6KB2
  PMAIP1 -| BCL2
  BCL2L11 -| BCL2
  BAD -| BCL2
  BBC3 -| BCL2
  TP53 -/- CDKN1A; GADD45A/GADD45G/GADD45B; BAX; BAK1; DDB2; POLK
  TGFA -> EGFR
  EREG -> EGFR
  AREG -> EGFR

Genes:
  PIK3CD (457922): phosphatidylinositol 4,5-bisphosphate 3-kinase catalytic subunit delta isoform isoform X1 [K00922; EC 2.7.1.153]
  PIK3CA (460858): phosphatidylinositol 4,5-bisphosphate 3-kinase catalytic subunit alpha isoform [K00922; EC 2.7.1.153]
  PIK3CB (471079): phosphatidylinositol 4,5-bisphosphate 3-kinase catalytic subunit beta isoform isoform X1 [K00922; EC 2.7.1.153]
  APC2 (455551): adenomatous polyposis coli protein 2 isoform X1 [K02085]
  APC (461999): adenomatous polyposis coli protein isoform X10 [K02085]
  CTNNB1 (450183): catenin beta-1 isoform X1 [K02105]
  AXIN1 (453789): axin-1 isoform X1 [K02157]
  BAD (100615623): bcl2-associated agonist of cell death [K02158]
  BAX (747093): apoptosis regulator BAX isoform X1 [K02159]
  BCL2 (738409): apoptosis regulator Bcl-2 isoform X1 [K02161]
  CASP3 (461669): caspase-3 [K02187; EC 3.4.22.56]
  TCF7 (745839): LOW QUALITY PROTEIN: transcription factor 7 [K02620]
  PIK3R2 (455855): phosphatidylinositol 3-kinase regulatory subunit beta [K02649]
  PIK3R3 (456565): phosphatidylinositol 3-kinase regulatory subunit gamma isoform X2 [K02649]
  PIK3R1 (461836): phosphatidylinositol 3-kinase regulatory subunit alpha isoform X2 [K02649]
  HRAS (466302): GTPase HRas isoform X1 [K02833]
  GSK3B (100616510): glycogen synthase kinase-3 beta isoform X1 [K03083; EC 2.7.11.26]
  SOS2 (452897): son of sevenless homolog 2 isoform X1 [K03099]
  SOS1 (459171): son of sevenless homolog 1 isoform X2 [K03099]
  POLK (461803): DNA polymerase kappa isoform X3 [K03511; EC 2.7.7.7]
  EGF (461435): pro-epidermal growth factor isoform X3 [K04357]
  EGFR (463415): epidermal growth factor receptor isoform X2 [K04361; EC 2.7.10.1]
  GRB2 (737245): growth factor receptor-bound protein 2 [K04364]
  BRAF (463781): serine/threonine-protein kinase B-raf isoform X2 [K04365; EC 2.7.11.1]
  RAF1 (460182): RAF proto-oncogene serine/threonine-protein kinase isoform X2 [K04366; EC 2.7.11.1]
  MAP2K1 (450188): dual specificity mitogen-activated protein kinase kinase 1 [K04368; EC 2.7.12.2]
  100611792: dual specificity mitogen-activated protein kinase kinase 2-like [K04369; EC 2.7.12.2]
  MAP2K2 (456390): dual specificity mitogen-activated protein kinase kinase 2 isoform X1 [K04369; EC 2.7.12.2]
  MAPK3 (454037): mitogen-activated protein kinase 3 isoform X1 [K04371; EC 2.7.11.24]
  MAPK1 (458680): mitogen-activated protein kinase 1 [K04371; EC 2.7.11.24]
  MYC (464393): myc proto-oncogene protein [K04377]
  FOS (453047): proto-oncogene c-Fos [K04379]
  AXIN2 (468301): axin-2 isoform X1 [K04385]
  TGFBR2 (460243): TGF-beta receptor type-2 isoform X2 [K04388; EC 2.7.11.30]
  465884: ras-related C3 botulinum toxin substrate 1-like [K04392]
  RAC1 (741907): ras-related C3 botulinum toxin substrate 1 [K04392]
  CASP9 (456457): caspase-9 isoform X2 [K04399; EC 3.4.22.62]
  GADD45A (456929): growth arrest and DNA damage-inducible protein GADD45 alpha isoform X2 [K04402]
  GADD45G (464585): growth arrest and DNA damage-inducible protein GADD45 gamma [K04402]
  GADD45B (744311): growth arrest and DNA damage-inducible protein GADD45 beta [K04402]
  MAPK8 (450445): mitogen-activated protein kinase 8 isoform X1 [K04440; EC 2.7.11.24]
  MAPK10 (461358): mitogen-activated protein kinase 10 isoform X3 [K04440; EC 2.7.11.24]
  MAPK9 (462336): mitogen-activated protein kinase 9 isoform X1 [K04440; EC 2.7.11.24]
  JUN (456893): transcription factor AP-1 [K04448]
  TP53 (455214): cellular tumor antigen p53 isoform X2 [K04451]
  AKT3 (100609583): RAC-gamma serine/threonine-protein kinase [K04456; EC 2.7.11.1]
  AKT2 (456035): RAC-beta serine/threonine-protein kinase isoform X4 [K04456; EC 2.7.11.1]
  AKT1 (740898): RAC-alpha serine/threonine-protein kinase isoform X1 [K04456; EC 2.7.11.1]
  TCF7L1 (744526): transcription factor 7-like 1 isoform X2 [K04490]
  TCF7L2 (450743): transcription factor 7-like 2 isoform X1 [K04491]
  LEF1 (461425): lymphoid enhancer-binding factor 1 isoform X5 [K04492]
  SMAD2 (455407): mothers against decapentaplegic homolog 2 isoform X1 [K04500]
  SMAD4 (468537): mothers against decapentaplegic homolog 4 isoform X1 [K04501]
  CCND1 (747442): G1/S-specific cyclin-D1 [K04503]
  RHOA (461014): transforming protein RhoA [K04513]
  TGFBR1 (472992): TGF-beta receptor type-1 isoform X2 [K04674; EC 2.7.11.30]
  RPS6KB1 (468426): ribosomal protein S6 kinase beta-1 isoform X1 [K04688; EC 2.7.11.1]
  RPS6KB2 (746903): ribosomal protein S6 kinase beta-2 [K04688; EC 2.7.11.1]
  CDKN1A (104001067): cyclin-dependent kinase inhibitor 1 isoform X2 [K06625]
  DCC (455425): deleted in colorectal carcinoma [K06765]
  MTOR (457945): serine/threonine-protein kinase mTOR isoform X1 [K07203; EC 2.7.11.1]
  KRAS (473387): GTPase KRas isoform X1 [K07827]
  NRAS (742713): GTPase NRas [K07828]
  RALA (737424): ras-related protein Ral-A [K07834]
  RALB (750044): ras-related protein Ral-B isoform X1 [K07835]
  RAC2 (742575): ras-related C3 botulinum toxin substrate 2 [K07860]
  RAC3 (747131): ras-related C3 botulinum toxin substrate 3 isoform X1 [K07861]
  BIRC5 (455276): baculoviral IAP repeat-containing protein 5 [K08731]
  RGL4 (458697): ral-GDS-related protein [K08732]
  RALGDS (464824): ral guanine nucleotide dissociation stimulator isoform X7 [K08732]
  APPL1 (460469): DCC-interacting protein 13 alpha [K08733]
  MLH1 (747104): DNA mismatch repair protein Mlh1 isoform X1 [K08734]
  MSH2 (107973458): DNA mismatch repair protein Msh2 [K08735]
  MSH3 (735384): LOW QUALITY PROTEIN: DNA mismatch repair protein Msh3 [K08736]
  MSH6 (459218): DNA mismatch repair protein Msh6 isoform X1 [K08737]
  104002760: cytochrome c [K08738]
  107967209: cytochrome c-like [K08738]
  107967841: cytochrome c-like [K08738]
  107970561: cytochrome c [K08738]
  107972317: cytochrome c-like [K08738]
  107973044: cytochrome c-like isoform X1 [K08738]
  112204199: cytochrome c-like [K08738]
  129135691: cytochrome c [K08738]
  129137450: cytochrome c [K08738]
  742456: cytochrome c-like [K08738]
  CYCS (744779): cytochrome c [K08738]
  TGFA (737080): transforming growth factor, alpha [K08774]
  ARAF (100614256): serine/threonine-protein kinase A-Raf isoform X1 [K08845; EC 2.7.11.1]
  AREG (461251): amphiregulin [K09782]
  EREG (740028): proepiregulin [K09784]
  PMAIP1 (737247): phorbol-12-myristate-13-acetate-induced protein 1 isoform X1 [K10131]
  BBC3 (107969772): bcl-2-binding component 3 isoform X3 [K10132]
  DDB2 (451165): DNA damage-binding protein 2 isoform X2 [K10140]
  TGFB1 (456060): transforming growth factor beta-1 isoform X2 [K13375]
  TGFB2 (457742): transforming growth factor beta-2 isoform X1 [K13376]
  TGFB3 (453054): transforming growth factor beta-3 isoform X1 [K13377]
  BAK1 (462616): bcl-2 homologous antagonist/killer [K14021]
  BCL2L11 (459487): bcl-2-like protein 11 isoform X9 [K16341]
  SMAD3 (748161): mothers against decapentaplegic homolog 3 isoform X1 [K23605]
